Pathway: Cell adhesion molecules - Oxyura jamaicensis (ruddy duck)
KEGG pathway oja04514
Organism: Oxyura jamaicensis (ruddy duck) (Eukaryotes > Animals > Birds > Anseriformes)
Genes are placed on KEGG's reference pathway by orthology. The organism may not use every step.
Only part of this genome's gene assignments is listed here.
Class: Environmental Information Processing > Signaling molecules and interaction

Interactions and regulation (reference wiring, genes placed by orthology):
CLDN3 group (CLDN3, CLDN14, CLDN34, CLDN12, CLDN10, CLDN20, CLDN2, CLDN23, CLDN11, CLDN1, CLDN16, CLDN18, CLDN5, CLDN19, CLDN25, 118158100 [CLDN], 118158101 [CLDN], 118160696 [CLDN], 118160697 [CLDN], 118165829 [CLDN], 118166869 [CLDN], 118177156 [CLDN]) binds CLDN3 group.
OCLN binds OCLN.
NECTIN3 binds NECTIN1.
CD86 activates CD28 and CTLA4.
JAM2 binds JAM2 and JAM3.
JAM3 binds JAM2 and JAM3.
ESAM binds ESAM.
CDH5 binds CDH5.
JAM3 binds ITGB2.
NCAM2/NCAM1 binds NCAM2/NCAM1.
NEGR1 binds NEGR1.
NFASC binds the complex of CNTNAP1 + CNTN1.
NECTIN1 activates NECTIN1.
118157800 [CDH1] activates 118157800 [CDH1].
118159898 [MHC2] activates CD4.
CD99/CD99L2 binds CD99/CD99L2.
JAM2 binds the complex of ITGB1 + ITGA4.
LRRC4C activates NTNG1.
118157800 [CDH1] binds 118157800 [CDH1].
JAM3 binds ITGB2.
CNTN1 activates NRCAM.
NCAM2/NCAM1 activates NCAM2/NCAM1.
CADM3 binds CADM3.
PTPRM binds PTPRM.
NFASC binds the complex of CNTNAP1 + CNTN1.
118157771 [CDH3] binds 118157771 [CDH3].
CDH4 activates CDH4.

Genes:
CD40 (118176914): tumor necrosis factor receptor superfamily member 5 [K03160]
CD86 (118160949): CD86 antigen [K05413]
118157800: cadherin 1, type 1, E-cadherin [K05689]
PTPRM (118161442): receptor-type tyrosine-protein phosphatase mu [K05693; EC 3.1.3.48]
PTPRF (118171011): receptor-type tyrosine-protein phosphatase F [K05695; EC 3.1.3.48]
ITGB1 (118161525): integrin beta 1 [K05719]
NECTIN1 (118177959): poliovirus receptor-related protein 1 [K06081]
CLDN3 (118158099): claudin [K06087]
118158100: claudin [K06087]
118158101: claudin [K06087]
CLDN14 (118160211): claudin [K06087]
CLDN34 (118160382): claudin [K06087]
118160696: claudin [K06087]
118160697: claudin [K06087]
CLDN12 (118161636): claudin [K06087]
CLDN10 (118162797): claudin [K06087]
CLDN20 (118164670): claudin [K06087]
CLDN2 (118165706): claudin [K06087]
118165829: claudin [K06087]
118166869: claudin [K06087]
CLDN23 (118167043): claudin [K06087]
CLDN11 (118171397): claudin [K06087]
CLDN1 (118171538): claudin [K06087]
CLDN16 (118171685): claudin [K06087]
CLDN18 (118171764): claudin [K06087]
CLDN5 (118174977): claudin [K06087]
CLDN19 (118177155): claudin [K06087]
118177156: claudin [K06087]
CLDN25 (118178052): claudin [K06087]
OCLN (118158757): occludin [K06088]
SDC1 (118164477): syndecan 1 [K06257]
CD2 (118160502): T-cell surface glycoprotein CD2 [K06449]
CD4 (118159328): T-cell surface glycoprotein CD4 [K06454]
ITGB2 (118170211): integrin beta 2 [K06464]
CD28 (118170264): CD28 antigen [K06470]
ITGA4 (118169809): integrin alpha 4 [K06483]
ITGA6 (118170333): integrin alpha 6 [K06485]
ITGAV (118170140): integrin alpha V [K06487]
NCAM2 (118160610): neural cell adhesion molecule [K06491]
NCAM1 (118177989): neural cell adhesion molecule [K06491]
CD99 (118157487): CD99 antigen [K06520]
CD99L2 (118165475): CD99 antigen [K06520]
CDH5 (118172822): cadherin 5, type 2, VE-cadherin [K06533]
CTLA4 (118170071): cytotoxic T-lymphocyte-associated protein 4 [K06538]
ALCAM (118160395): activated leukocyte cell adhesion molecule [K06547]
ITGA8 (118161277): integrin alpha 8 [K06584]
ITGA9 (118161714): integrin alpha 9 [K06585]
ITGB8 (118161454): integrin beta 8 [K06591]
NECTIN3 (118160428): poliovirus receptor-related protein 3 [K06592]
118170052: inducible T-cell co-stimulator [K06713]
JAM2 (118160659): junctional adhesion molecule 2 [K06735]
CD274 (118156436): programmed cell death 1 ligand 1 [K06745]
CD276 (118172319): immune costimulatory protein B7-H3 [K06746]
VTCN1 (118160206): immune costimulatory protein B7-H4 [K06747]
118175210: MHC class I antigen [K06751]
118159898: MHC class II antigen [K06752]
NRCAM (118166620): neuronal cell adhesion molecule [K06756]
NFASC (118178417): neurofascin [K06757]
CNTN1 (118166904): contactin 1 [K06759]
NEO1 (118171947): neogenin [K06766]
NEGR1 (118170734): neuronal growth regulator 1 [K06775]
CADM3 (118178136): cell adhesion molecule 3 [K06780]
JAM3 (118177927): junctional adhesion molecule 3 [K06785]
ESAM (118177933): endothelial cell adhesion molecule [K06787]
CXADR (118160599): coxsackievirus and adenovirus receptor [K06788]
IGSF11 (118160262): immunoglobulin superfamily, member 11 [K06791]
118157771: cadherin 3, type 1, P-cadherin [K06796]
CDH4 (118176945): cadherin 4, type 1, R-cadherin [K06797]
GLG1 (118172863): Golgi apparatus protein 1 [K06816]
NLGN4X (118155837): neuroligin [K07378]
NLGN3 (118166156): neuroligin [K07378]
NLGN1 (118171693): neuroligin [K07378]
CNTNAP1 (118178834): contactin associated protein 1 [K07379]
NTNG1 (118170568): netrin-G1 [K07522]
LRRC4C (118167306): netrin-G1 ligand [K07523]
SDC3 (118177812): syndecan 3 [K16337]
SDC4 (118176519): syndecan 4 [K16338]
NTNG2 (118175632): netrin-G2 [K16359]
SLITRK1 (118163221): SLIT and NTRK-like protein 1 [K25832]
SLITRK2 (118166320): SLIT and NTRK-like protein 2 [K25833]
SLITRK3 (118171577): SLIT and NTRK-like protein 3 [K25834]
SLITRK6 (118163183): SLIT and NTRK-like protein 6 [K25837]
